Purine metabolism - Oreochromis niloticus (Nile tilapia)
KEGG pathway onl00230
Organism: Oreochromis niloticus (Nile tilapia) (Eukaryotes > Animals > Fishes > other Teleostei)
Genes are placed on KEGG's reference pathway by orthology. The organism may not use every step.
Class: Metabolism > Nucleotide metabolism

[De novo purine biosynthesis, PRPP + glutamine => IMP (module M00048, complete in this genome)]
1) 5-Phospho-alpha-D-ribose 1-diphosphate + L-Glutamine => 5-Phosphoribosylamine. 5-Phosphoribosylamine + Diphosphate + L-Glutamate <=> L-Glutamine + 5-Phospho-alpha-D-ribose 1-diphosphate + H2O (R01072, EC 2.4.2.14). Catalysed by amidophosphoribosyltransferase: ppat (100712173).
2) 5-Phosphoribosylamine => 5'-Phosphoribosylglycinamide. ATP + 5-Phosphoribosylamine + Glycine <=> ADP + Orthophosphate + 5'-Phosphoribosylglycinamide (R04144, EC 6.3.4.13). Catalysed by phosphoribosylamine--glycine ligase / phosphoribosylglycinamide formyltransferase / phosphoribosylformylglycinamidine cyclo-ligase: gart (100706422).
3) 5'-Phosphoribosylglycinamide => 5'-Phosphoribosyl-N-formylglycinamide. 10-Formyltetrahydrofolate + 5'-Phosphoribosylglycinamide <=> Tetrahydrofolate + 5'-Phosphoribosyl-N-formylglycinamide (R04325, EC 2.1.2.2). Catalysed by phosphoribosylamine--glycine ligase / phosphoribosylglycinamide formyltransferase / phosphoribosylformylglycinamidine cyclo-ligase: gart.
4) 5'-Phosphoribosyl-N-formylglycinamide => 2-(Formamido)-N1-(5'-phosphoribosyl)acetamidine. ATP + 5'-Phosphoribosyl-N-formylglycinamide + L-Glutamine + H2O <=> ADP + Orthophosphate + 2-(Formamido)-N1-(5'-phosphoribosyl)acetamidine + L-Glutamate (R04463, EC 6.3.5.3). Catalysed by phosphoribosylformylglycinamidine synthase: pfas (100704221).
5) 2-(Formamido)-N1-(5'-phosphoribosyl)acetamidine => Aminoimidazole ribotide. ATP + 2-(Formamido)-N1-(5'-phosphoribosyl)acetamidine <=> ADP + Orthophosphate + Aminoimidazole ribotide (R04208, EC 6.3.3.1). Catalysed by phosphoribosylamine--glycine ligase / phosphoribosylglycinamide formyltransferase / phosphoribosylformylglycinamidine cyclo-ligase: gart.
6) Aminoimidazole ribotide => 5-Carboxyamino-1-(5-phospho-D-ribosyl)imidazole. Reaction R07404. No gene is listed for this step.
7) 5-Carboxyamino-1-(5-phospho-D-ribosyl)imidazole <=> 1-(5-Phospho-D-ribosyl)-5-amino-4-imidazolecarboxylate. Reaction R07405. No gene is listed for this step.
- Alternative to steps 6-7: Aminoimidazole ribotide <=> 1-(5-Phospho-D-ribosyl)-5-amino-4-imidazolecarboxylate. 1-(5-Phospho-D-ribosyl)-5-amino-4-imidazolecarboxylate <=> Aminoimidazole ribotide + CO2 (R04209, EC 4.1.1.21). Catalysed by phosphoribosylaminoimidazole carboxylase / phosphoribosylaminoimidazole-succinocarboxamide synthase: 100704318, 102077476, 102078617, 102079785, paics (109194371), 109199026, 109199183.
8) 1-(5-Phospho-D-ribosyl)-5-amino-4-imidazolecarboxylate <=> 1-(5'-Phosphoribosyl)-5-amino-4-(N-succinocarboxamide)-imidazole. ATP + 1-(5-Phospho-D-ribosyl)-5-amino-4-imidazolecarboxylate + L-Aspartate <=> ADP + Orthophosphate + 1-(5'-Phosphoribosyl)-5-amino-4-(N-succinocarboxamide)-imidazole (R04591, EC 6.3.2.6). Catalysed by phosphoribosylaminoimidazole carboxylase / phosphoribosylaminoimidazole-succinocarboxamide synthase: 100704318, 102077476, 102078617, 102079785, paics, 109199026, 109199183.
9) 1-(5'-Phosphoribosyl)-5-amino-4-(N-succinocarboxamide)-imidazole <=> 1-(5'-Phosphoribosyl)-5-amino-4-imidazolecarboxamide. 1-(5'-Phosphoribosyl)-5-amino-4-(N-succinocarboxamide)-imidazole <=> Fumarate + 1-(5'-Phosphoribosyl)-5-amino-4-imidazolecarboxamide (R04559, EC 4.3.2.2). Catalysed by adenylosuccinate lyase: 100700633, 100706371, 100706639, 109194363.
10) 1-(5'-Phosphoribosyl)-5-amino-4-imidazolecarboxamide => 1-(5'-Phosphoribosyl)-5-formamido-4-imidazolecarboxamide. 10-Formyltetrahydrofolate + 1-(5'-Phosphoribosyl)-5-amino-4-imidazolecarboxamide <=> Tetrahydrofolate + 1-(5'-Phosphoribosyl)-5-formamido-4-imidazolecarboxamide (R04560, EC 2.1.2.3). Catalysed by phosphoribosylaminoimidazolecarboxamide formyltransferase / IMP cyclohydrolase: atic (100701729).
11) 1-(5'-Phosphoribosyl)-5-formamido-4-imidazolecarboxamide <=> IMP. IMP + H2O <=> 1-(5'-Phosphoribosyl)-5-formamido-4-imidazolecarboxamide (R01127, EC 3.5.4.10). Catalysed by phosphoribosylaminoimidazolecarboxamide formyltransferase / IMP cyclohydrolase: atic.

[Adenine ribonucleotide degradation, AMP => Urate (module M00958, complete in this genome)]
1) AMP => IMP. AMP + H2O <=> IMP + Ammonia (R00181, EC 3.5.4.6). Catalysed by AMP deaminase: ampd2a (100692415), ampd3a (100694225), ampd3b (100697636), ampd2b (100709506), ampd1 (100712026).
2) IMP => Inosine. IMP + H2O <=> Inosine + Orthophosphate (R01126, EC 3.1.3.5). Catalysed by 5'-nucleotidase: nt5c1bb (100693789), nt5m (100694202), nt5c2l1 (100698477), 100698595, nt5c2b (100699417), nt5c1aa (100702443), nt5c2a (100704013), 100708436; 5'-nucleotidase: 100696913, nt5e (100709975).
3) From the substrate of step 1: AMP => Adenosine. AMP + H2O <=> Adenosine + Orthophosphate (R00183, EC 3.1.3.5). Catalysed by 5'-nucleotidase: nt5c1bb, nt5m, nt5c2l1, 100698595, nt5c2b, nt5c1aa, nt5c2a, 100708436; 5'-nucleotidase: 100696913, nt5e.
4) Adenosine => Inosine. Adenosine + H2O <=> Inosine + Ammonia (R01560, EC 3.5.4.4). Catalysed by adenosine deaminase: ada (100705718); purine-nucleoside/S-methyl-5'-thioadenosine phosphorylase / adenosine deaminase: lacc1 (100708543); adenosine deaminase CECR1: ada2a (100691271), ada2b (100702291).
5) Inosine <=> Hypoxanthine. Inosine + Orthophosphate <=> Hypoxanthine + alpha-D-Ribose 1-phosphate (R01863, EC 2.4.2.1). Catalysed by purine-nucleoside phosphorylase: pnp5a (100690200), pnp6 (100698195), pnp4a (100699839), 100707455; purine-nucleoside/S-methyl-5'-thioadenosine phosphorylase / adenosine deaminase: lacc1.
6) Hypoxanthine => Xanthine. Hypoxanthine + NAD+ + H2O <=> Xanthine + NADH + H+ (R01768, EC 1.17.1.4). Catalysed by xanthine dehydrogenase/oxidase: xdh (100706331). Alternatively: Hypoxanthine + Oxygen + H2O <=> Xanthine + Hydrogen peroxide (R01769, EC 1.17.3.2). Catalysed by xanthine dehydrogenase/oxidase: xdh.
7) Xanthine => Urate. Xanthine + NAD+ + H2O <=> Urate + NADH + H+ (R02103, EC 1.17.1.4). Catalysed by xanthine dehydrogenase/oxidase: xdh. Alternatively: Xanthine + H2O + Oxygen <=> Urate + Hydrogen peroxide (R02107, EC 1.17.3.2). Catalysed by xanthine dehydrogenase/oxidase: xdh.

[Purine degradation, xanthine => urea (module M00546, complete in this genome)]
1) Xanthine => Urate. Reaction R02103 (xdh), as in step 7 of module M00958. Alternatively: Reaction R02107 (xdh), as in step 7 of module M00958.
2) Urate => 5-Hydroxyisourate. Urate + Oxygen + H2O <=> 5-Hydroxyisourate + Hydrogen peroxide (R02106, EC 1.7.3.3). Catalysed by urate oxidase: uox (100711225).
3) 5-Hydroxyisourate => 5-Hydroxy-2-oxo-4-ureido-2,5-dihydro-1H-imidazole-5-carboxylate. 5-Hydroxyisourate + H2O <=> 5-Hydroxy-2-oxo-4-ureido-2,5-dihydro-1H-imidazole-5-carboxylate (R06601, EC 3.5.2.17). Catalysed by 5-hydroxyisourate hydrolase: 100695720, uraha (100703698), 100708138.
4) 5-Hydroxy-2-oxo-4-ureido-2,5-dihydro-1H-imidazole-5-carboxylate => (S)-Allantoin. 5-Hydroxy-2-oxo-4-ureido-2,5-dihydro-1H-imidazole-5-carboxylate <=> (S)-Allantoin + CO2 (R06604, EC 4.1.1.97). Catalysed by 2-oxo-4-hydroxy-4-carboxy-5-ureidoimidazoline decarboxylase: urad (100694766).
5) (S)-Allantoin <=> Allantoate. (S)-Allantoin + H2O <=> Allantoate (R02425, EC 3.5.2.5). Catalysed by allantoinase: zgc:103559 (100690103).
6) Allantoate <=> Urea. Allantoate + H2O <=> (S)-Ureidoglycolate + Urea (R02422, EC 3.5.3.4). Catalysed by allantoicase: allc (100693790).

[Adenine ribonucleotide biosynthesis, IMP => ADP,ATP (module M00049, complete in this genome)]
1) IMP => N6-(1,2-Dicarboxyethyl)-AMP. GTP + IMP + L-Aspartate <=> GDP + Orthophosphate + N6-(1,2-Dicarboxyethyl)-AMP (R01135, EC 6.3.4.4). Catalysed by adenylosuccinate synthase: adss2 (100691320), adss1 (100708086), adss2l (100708095).
2) N6-(1,2-Dicarboxyethyl)-AMP => AMP. N6-(1,2-Dicarboxyethyl)-AMP <=> Fumarate + AMP (R01083, EC 4.3.2.2). Catalysed by adenylosuccinate lyase: 100700633, 100706371, 100706639, 109194363.
3) AMP <=> ADP. ATP + AMP <=> 2 ADP (R00127, EC 2.7.4.3). Catalysed by adenylate kinase: ak4 (100690396), ak1 (100693642), 100705759, ak8 (100706159), ak5 (100708901), ak2 (100709814), 100710177, ak7b (100710543); adenylate kinase: ak6 (100700413); adenylate/nucleoside-diphosphate kinase: ak9 (100703902). Alternatively: Nucleoside triphosphate + AMP <=> NDP + ADP (R00333, EC 2.7.4.10). Catalysed by nucleoside-triphosphate--adenylate kinase: ak3 (100706813).
4) ADP <=> ATP. ATP + NDP <=> ADP + Nucleoside triphosphate (R00331, EC 2.7.4.6). Catalysed by nucleoside-diphosphate kinase: 100696772, nme3 (100696922), 100697135, nme7 (100699112), nme4 (100703020), nme6 (100710533); adenylate/nucleoside-diphosphate kinase: ak9.

[Guanine ribonucleotide biosynthesis, IMP => GDP,GTP (module M00050, complete in this genome)]
1) IMP => Xanthosine 5'-phosphate. IMP + NAD+ + H2O <=> Xanthosine 5'-phosphate + NADH + H+ (R01130, EC 1.1.1.205). Catalysed by IMP dehydrogenase: impdh2 (100690015), impdh1b (100693341), impdh1a (100701529).
2) Xanthosine 5'-phosphate => GMP. ATP + Xanthosine 5'-phosphate + Ammonia <=> AMP + Diphosphate + GMP (R01230, EC 6.3.5.2). Catalysed by GMP synthase (glutamine-hydrolysing): gmps (100691980). Alternatively: ATP + Xanthosine 5'-phosphate + L-Glutamine + H2O <=> AMP + Diphosphate + GMP + L-Glutamate (R01231, EC 6.3.5.2). Catalysed by GMP synthase (glutamine-hydrolysing): gmps.
3) GMP <=> GDP. ATP + GMP <=> ADP + GDP (R00332, EC 2.7.4.8). Catalysed by guanylate kinase: guk1a (100698372), guk1b (100701070).
4) GDP <=> GTP. ATP + GDP <=> ADP + GTP (R00330, EC 2.7.4.6). Catalysed by nucleoside-diphosphate kinase: 100696772, nme3, 100697135, nme7, nme4, nme6; adenylate/nucleoside-diphosphate kinase: ak9.

[Guanine ribonucleotide degradation, GMP => Urate (module M00959, complete in this genome)]
1) GMP => Guanosine. GMP + H2O <=> Guanosine + Orthophosphate (R01227, EC 3.1.3.5). Catalysed by 5'-nucleotidase: nt5c1bb, nt5m, nt5c2l1, 100698595, nt5c2b, nt5c1aa, nt5c2a, 100708436; 5'-nucleotidase: 100696913, nt5e.
2) Guanosine <=> Guanine. Guanosine + Orthophosphate <=> Guanine + alpha-D-Ribose 1-phosphate (R02147, EC 2.4.2.1). Catalysed by purine-nucleoside phosphorylase: pnp5a, pnp6, pnp4a, 100707455; purine-nucleoside/S-methyl-5'-thioadenosine phosphorylase / adenosine deaminase: lacc1.
3) Guanine => Xanthine. Guanine + H2O <=> Xanthine + Ammonia (R01676, EC 3.5.4.3). Catalysed by guanine deaminase: gda (100707919).
4) Xanthine => Urate. Reaction R02103 (xdh), as in step 7 of module M00958. Alternatively: Reaction R02107 (xdh), as in step 7 of module M00958.

[Deoxyribonucleotide biosynthesis, ADP/GDP/CDP/UDP => dATP/dGTP/dCTP/dUTP (module M00053, complete in this genome)]
1) ADP => dADP. dADP + Thioredoxin disulfide + H2O <=> Thioredoxin + ADP (R02017, EC 1.17.4.1). Catalysed by ribonucleoside-diphosphate reductase subunit M1: 100694900, 100696561; ribonucleoside-diphosphate reductase subunit M2: 100698853, rrm2 (100699570), rrm2b (100710041).
2) dADP <=> dATP. ATP + dADP <=> ADP + dATP (R01137, EC 2.7.4.6). Catalysed by nucleoside-diphosphate kinase: 100696772, nme3, 100697135, nme7, nme4, nme6; adenylate/nucleoside-diphosphate kinase: ak9.
3) New starting compound: GDP => dGDP. dGDP + Thioredoxin disulfide + H2O <=> GDP + Thioredoxin (R02019, EC 1.17.4.1). Catalysed by ribonucleoside-diphosphate reductase subunit M1: 100694900, 100696561; ribonucleoside-diphosphate reductase subunit M2: 100698853, rrm2, rrm2b.
4) dGDP <=> dGTP. ATP + dGDP <=> ADP + dGTP (R01857, EC 2.7.4.6). Catalysed by nucleoside-diphosphate kinase: 100696772, nme3, 100697135, nme7, nme4, nme6; adenylate/nucleoside-diphosphate kinase: ak9.
5) New starting compound: CDP => dCDP. dCDP + Thioredoxin disulfide + H2O <=> Thioredoxin + CDP (R02024, EC 1.17.4.1). Catalysed by ribonucleoside-diphosphate reductase subunit M1: 100694900, 100696561; ribonucleoside-diphosphate reductase subunit M2: 100698853, rrm2, rrm2b.
6) dCDP => dCTP. ATP + dCDP <=> ADP + dCTP (R02326, EC 2.7.4.6). Catalysed by nucleoside-diphosphate kinase: 100696772, nme3, 100697135, nme7, nme4, nme6; adenylate/nucleoside-diphosphate kinase: ak9.
7) New starting compound: UDP => dUDP. dUDP + Thioredoxin disulfide + H2O <=> Thioredoxin + UDP (R02018, EC 1.17.4.1). Catalysed by ribonucleoside-diphosphate reductase subunit M1: 100694900, 100696561; ribonucleoside-diphosphate reductase subunit M2: 100698853, rrm2, rrm2b.
8) dUDP => dUTP. ATP + dUDP <=> ADP + dUTP (R02331, EC 2.7.4.6). Catalysed by nucleoside-diphosphate kinase: 100696772, nme3, 100697135, nme7, nme4, nme6; adenylate/nucleoside-diphosphate kinase: ak9.

[Further reactions]
- D-Ribose 5-phosphate => 5-Phospho-alpha-D-ribose 1-diphosphate. ATP + D-Ribose 5-phosphate <=> AMP + 5-Phospho-alpha-D-ribose 1-diphosphate (R01049, EC 2.7.6.1). Catalysed by ribose-phosphate pyrophosphokinase: prps1b (100699473), 100699971.
- 1-(5'-Phosphoribosyl)-5-amino-4-imidazolecarboxamide <=> 5-Amino-4-imidazolecarboxyamide. 1-(5'-Phosphoribosyl)-5-amino-4-imidazolecarboxamide + Diphosphate <=> 5-Amino-4-imidazolecarboxyamide + 5-Phospho-alpha-D-ribose 1-diphosphate (R04378, EC 2.4.2.7). Catalysed by adenine phosphoribosyltransferase: aprt (100712420).
- Hypoxanthine => IMP. IMP + Diphosphate <=> Hypoxanthine + 5-Phospho-alpha-D-ribose 1-diphosphate (R01132, EC 2.4.2.8). Catalysed by hypoxanthine phosphoribosyltransferase: hprt1l (100698553), hprt1 (100703204).
- Adenine <=> Deoxyadenosine. Deoxyadenosine + Orthophosphate <=> Adenine + 2-Deoxy-D-ribose 1-phosphate (R02557, EC 2.4.2.1). Catalysed by purine-nucleoside phosphorylase: pnp5a, pnp6, pnp4a, 100707455.
- Deoxyadenosine => dAMP. ATP + Deoxyadenosine <=> ADP + dAMP (R02089, EC 2.7.1.76). Catalysed by deoxycitidine/deoxyadenosine/deoxyguanosine kinase: dck (100706399), 100710536.
- dAMP <=> dADP. ATP + dAMP <=> ADP + dADP (R01547, EC 2.7.4.3). Catalysed by adenylate kinase: ak4, ak1, 100705759, ak8, ak5, ak2, 100710177, ak7b; adenylate kinase: ak6; adenylate/nucleoside-diphosphate kinase: ak9.
- dAMP <=> Deoxyadenosine. dAMP + H2O <=> Deoxyadenosine + Orthophosphate (R02088, EC 3.1.3.5, 3.1.3.89). Catalysed by 5'-nucleotidase: nt5c1bb, nt5m, nt5c2l1, 100698595, nt5c2b, nt5c1aa, nt5c2a, 100708436; 5'-deoxynucleotidase: hddc2 (100696067); 5'-nucleotidase: 100696913, nt5e.
- Deoxyadenosine => Deoxyinosine. Deoxyadenosine + H2O <=> Deoxyinosine + Ammonia (R02556, EC 3.5.4.4). Catalysed by adenosine deaminase: ada; adenosine deaminase CECR1: ada2a, ada2b.
- Deoxyinosine <=> Hypoxanthine. Deoxyinosine + Orthophosphate <=> Hypoxanthine + 2-Deoxy-D-ribose 1-phosphate (R02748, EC 2.4.2.1). Catalysed by purine-nucleoside phosphorylase: pnp5a, pnp6, pnp4a, 100707455.
- Adenine => 8-Hydroxyadenine. Adenine + NAD+ + H2O <=> 8-Hydroxyadenine + NADH + H+ (R12987, EC 1.17.1.4). Catalysed by xanthine dehydrogenase/oxidase: xdh.
- 8-Hydroxyadenine => 2,8-Dihydroxyadenine. 8-Hydroxyadenine + NAD+ + H2O <=> 2,8-Dihydroxyadenine + NADH + H+ (R12988, EC 1.17.1.4). Catalysed by xanthine dehydrogenase/oxidase: xdh.
- 8-Hydroxyadenine => 2,8-Dihydroxyadenine. 8-Hydroxyadenine + H2O + Oxygen <=> 2,8-Dihydroxyadenine + Hydrogen peroxide (R12990, EC 1.17.3.2). Catalysed by xanthine dehydrogenase/oxidase: xdh.
- Adenine => 8-Hydroxyadenine. Adenine + H2O + Oxygen <=> 8-Hydroxyadenine + Hydrogen peroxide (R12989, EC 1.17.3.2). Catalysed by xanthine dehydrogenase/oxidase: xdh.
- AMP <=> Adenine. AMP + Diphosphate <=> Adenine + 5-Phospho-alpha-D-ribose 1-diphosphate (R00190, EC 2.4.2.7). Catalysed by adenine phosphoribosyltransferase: aprt.
- Adenosine <=> AMP. ATP + Adenosine <=> ADP + AMP (R00185, EC 2.7.1.20). Catalysed by adenosine kinase: 100693415, 100702520.
- Adenosine <=> Adenine. Adenosine + Orthophosphate <=> Adenine + alpha-D-Ribose 1-phosphate (R01561, EC 2.4.2.1). Catalysed by purine-nucleoside phosphorylase: pnp5a, pnp6, pnp4a, 100707455; purine-nucleoside/S-methyl-5'-thioadenosine phosphorylase / adenosine deaminase: lacc1.
- Xanthine => Xanthosine 5'-phosphate. Xanthosine 5'-phosphate + Diphosphate <=> Xanthine + 5-Phospho-alpha-D-ribose 1-diphosphate (R02142, EC 2.4.2.8). Catalysed by hypoxanthine phosphoribosyltransferase: hprt1l, hprt1.
- Xanthosine 5'-phosphate => Xanthosine. Xanthosine 5'-phosphate + H2O <=> Xanthosine + Orthophosphate (R02719, EC 3.1.3.5). Catalysed by 5'-nucleotidase: nt5c1bb, nt5m, nt5c2l1, 100698595, nt5c2b, nt5c1aa, nt5c2a, 100708436; 5'-nucleotidase: 100696913, nt5e.
- Xanthosine <=> Xanthine. Xanthosine + Orthophosphate <=> Xanthine + alpha-D-Ribose 1-phosphate (R02297, EC 2.4.2.1). Catalysed by purine-nucleoside phosphorylase: pnp5a, pnp6, pnp4a, 100707455.
- ADP => AMP. ADP + H2O <=> AMP + Orthophosphate (R00122, EC 3.6.1.5). Catalysed by apyrase: entpd3 (100704242), entpd1 (100710562).
- P1,P4-Bis(5'-adenosyl)tetraphosphate => ATP. P1,P4-Bis(5'-adenosyl)tetraphosphate + H2O <=> ATP + AMP (R00184, EC 3.6.1.17). Catalysed by bis(5'-nucleosidyl)-tetraphosphatase: nudt2 (100691256).
- ATP => ADP. ATP + H2O <=> ADP + Orthophosphate (R00086, EC 3.6.1.15, 3.6.1.5, 3.6.1.-). Catalysed by adenosinetriphosphatase: 100694634, entpd2b (100702336); apyrase: entpd3, entpd1; nucleoside-triphosphatase: ntpcr (100697586).
- ATP => AMP. ATP + H2O <=> AMP + Diphosphate (R00087, EC 3.6.1.9). Catalysed by ectonucleotide pyrophosphatase/phosphodiesterase family member 1/3: enpp1 (100691991), 100709923.
- ATP => 3',5'-Cyclic AMP. ATP <=> 3',5'-Cyclic AMP + Diphosphate (R00089, EC 4.6.1.1). Catalysed by adenylate cyclase 1: adcy1a (100702846), 100706434; adenylate cyclase 2: 100693919, adcy2b (100706736), adcy2a (100707801); adenylate cyclase 3: adcy3b (100704945), adcy3a (100710007); adenylate cyclase 5: adcy5 (100698700); adenylate cyclase 6: adcy6b (100702460), adcy6a (100704485); adenylate cyclase 7: adcy7 (100703488); adenylate cyclase 8: 100705805, si:dkey-206f10.1 (100706035), adcy8 (100708106); adenylate cyclase 9: adcy9b (100703903), adcy9a (100710254).
- 3',5'-Cyclic AMP => AMP. 3',5'-Cyclic AMP + H2O <=> AMP (R00191, EC 3.1.4.17, 3.1.4.53). Catalysed by cAMP-specific phosphodiesterase 4: 100690322, pde4a (100691791), pde4ba (100692702), pde4ca (100693394), 100697375, pde4d (100699120), pde4c (100708810); cGMP-inhibited 3',5'-cyclic phosphodiesterase B: pde3b (109194159); dual 3',5'-cyclic-AMP and -GMP phosphodiesterase 11: pde11a (100693349), pde11al (100707391); calcium/calmodulin-dependent 3',5'-cyclic nucleotide phosphodiesterase: pde1b (100692636), 100704460, pde1a (100710253), pde1cb (100712431); cGMP-dependent 3',5'-cyclic phosphodiesterase: pde2a (100704435); high affinity cAMP-specific 3',5'-cyclic phosphodiesterase 7: pde7b (100701168), pde7a (100703426); high affinity cAMP-specific and IBMX-insensitive 3',5'-cyclic phosphodiesterase 8: pde8a (100690151), pde8b (100696828); cAMP and cAMP-inhibited cGMP 3',5'-cyclic phosphodiesterase 10: pde10a (100706000); cGMP-inhibited 3',5'-cyclic phosphodiesterase A: 100702445, pde3a (102083227).
- GMP => IMP. IMP + Ammonia + NADP+ <=> GMP + NADPH + H+ (R01134, EC 1.7.1.7). Catalysed by GMP reductase: gmpr2 (100702364), gmpr (100708697).
- Guanine => GMP. GMP + Diphosphate <=> Guanine + 5-Phospho-alpha-D-ribose 1-diphosphate (R01229, EC 2.4.2.8). Catalysed by hypoxanthine phosphoribosyltransferase: hprt1l, hprt1.
- GDP => GMP. GDP + H2O <=> GMP + Orthophosphate (R00328, EC 3.6.1.5, 3.6.1.6). Catalysed by apyrase: entpd3, entpd1; ectonucleoside triphosphate diphosphohydrolase 5/6: entpd5b (100695989), entpd6 (100704298), entpd5a (100704637); soluble calcium-activated nucleotidase 1: cant1a (100701747), cant1b (102078803); ectonucleoside triphosphate diphosphohydrolase 4: entpd4 (100707381).
- dGTP => dGMP. dGTP + H2O <=> dGMP + Diphosphate (R01855, EC 3.6.1.-). Catalysed by XTP/dITP diphosphohydrolase: itpa (100705475).
- dGMP <=> Deoxyguanosine. dGMP + H2O <=> Deoxyguanosine + Orthophosphate (R01968, EC 3.1.3.5, 3.1.3.89). Catalysed by 5'-nucleotidase: nt5c1bb, nt5m, nt5c2l1, 100698595, nt5c2b, nt5c1aa, nt5c2a, 100708436; 5'-deoxynucleotidase: hddc2; 5'-nucleotidase: 100696913, nt5e.
- Deoxyguanosine <=> dGMP. ATP + Deoxyguanosine <=> ADP + dGMP (R01967, EC 2.7.1.113). Catalysed by deoxycitidine/deoxyadenosine/deoxyguanosine kinase: dck, 100710536; deoxyguanosine kinase: dguok (100705170).
- dGMP <=> dGDP. ATP + dGMP <=> ADP + dGDP (R02090, EC 2.7.4.8). Catalysed by guanylate kinase: guk1a, guk1b.
- N6-Succino-2-amino-2'-deoxyadenylate => dZMP. N6-Succino-2-amino-2'-deoxyadenylate <=> dZMP + Fumarate (R12851, EC 4.3.2.2). Catalysed by adenylosuccinate lyase: 100700633, 100706371, 100706639, 109194363.
- dZMP => dZDP. dZMP + ATP <=> dZDP + ADP (R12852, EC 2.7.4.8). Catalysed by guanylate kinase: guk1a, guk1b.
- dZDP => dZTP. dZDP + ATP <=> dZTP + ADP (R12853, EC 2.7.4.6). Catalysed by nucleoside-diphosphate kinase: 100696772, nme3, 100697135, nme7, nme4, nme6.
- Deoxyguanosine <=> Guanine. Deoxyguanosine + Orthophosphate <=> Guanine + 2-Deoxy-D-ribose 1-phosphate (R01969, EC 2.4.2.1). Catalysed by purine-nucleoside phosphorylase: pnp5a, pnp6, pnp4a, 100707455.
- GTP => GDP. GTP + H2O <=> GDP + Orthophosphate (R00335, EC 3.6.1.5). Catalysed by apyrase: entpd3, entpd1.
- GTP => GMP. GTP + H2O <=> GMP + Diphosphate (R00426, EC 3.6.1.9). Catalysed by ectonucleotide pyrophosphatase/phosphodiesterase family member 1/3: enpp1, 100709923.
- Guanosine 3'-diphosphate 5'-triphosphate <=> Guanosine 3',5'-bis(diphosphate). Guanosine 3'-diphosphate 5'-triphosphate + H2O <=> Guanosine 3',5'-bis(diphosphate) + Orthophosphate (R03409, EC 3.6.1.11). Catalysed by exopolyphosphatase: prune1 (100691145).
- Guanosine 3',5'-bis(diphosphate) <=> GDP. Guanosine 3',5'-bis(diphosphate) + H2O <=> GDP + Diphosphate (R00336, EC 3.1.7.2). Catalysed by guanosine-3',5'-bis(diphosphate) 3'-pyrophosphohydrolase: hddc3 (100707227).
- GTP => 3',5'-Cyclic GMP. GTP <=> 3',5'-Cyclic GMP + Diphosphate (R00434, EC 4.6.1.1, 4.6.1.2). Catalysed by adenylate cyclase 1: adcy1a, 100706434; adenylate cyclase 2: 100693919, adcy2b, adcy2a; adenylate cyclase 3: adcy3b, adcy3a; adenylate cyclase 5: adcy5; adenylate cyclase 6: adcy6b, adcy6a; adenylate cyclase 7: adcy7; adenylate cyclase 8: 100705805, si:dkey-206f10.1, adcy8; adenylate cyclase 9: adcy9b, adcy9a; guanylate cyclase soluble subunit alpha: gucy1a2 (100705742), gucy1a1 (100710791); guanylate cyclase soluble subunit beta: gucy1b2 (100694881), gucy1b1 (100699589); heat-stable enterotoxin receptor: gucy2cb (100697917), gucy2ca (100699375); guanylate cyclase 2D/E: 100708131; guanylate cyclase 2F: gucy2f (100708779), gc2 (100709379); atrial natriuretic peptide receptor 1: 100692491, npr1a (100695733); atrial natriuretic peptide receptor 2: 100699775, npr2 (100699899); guanylate cyclase 2G: gucy2g (100703815).
- 3',5'-Cyclic GMP => GMP. 3',5'-Cyclic GMP + H2O <=> GMP (R01234, EC 3.1.4.17, 3.1.4.35). Catalysed by rod cGMP-specific 3',5'-cyclic phosphodiesterase subunit alpha: pde6a (100696535); cGMP-inhibited 3',5'-cyclic phosphodiesterase B: pde3b; dual 3',5'-cyclic-AMP and -GMP phosphodiesterase 11: pde11a, pde11al; calcium/calmodulin-dependent 3',5'-cyclic nucleotide phosphodiesterase: pde1b, 100704460, pde1a, pde1cb; rod cGMP-specific 3',5'-cyclic phosphodiesterase subunit beta: pde6b (100706644); cone cGMP-specific 3',5'-cyclic phosphodiesterase subunit alpha': pde6c (100711016); retinal rod rhodopsin-sensitive cGMP 3',5'-cyclic phosphodiesterase subunit delta: pde6d (100690841); retinal cone rhodopsin-sensitive cGMP 3',5'-cyclic phosphodiesterase subunit gamma: pde6hb (100690909); high affinity cGMP-specific 3',5'-cyclic phosphodiesterase 9: pde9ac (100698601), pde9aa (100699962), 100710868; cGMP-specific 3',5'-cyclic phosphodiesterase: pde5aa (100710165), pde5ab (100710815); cGMP-dependent 3',5'-cyclic phosphodiesterase: pde2a; cAMP and cAMP-inhibited cGMP 3',5'-cyclic phosphodiesterase 10: pde10a; cGMP-inhibited 3',5'-cyclic phosphodiesterase A: 100702445, pde3a.
- GTP => P1,P4-Bis(5'-guanosyl) tetraphosphate. P1,P4-Bis(5'-guanosyl) tetraphosphate + H2O <=> GTP + GMP (R01232, EC 3.6.1.17). Catalysed by bis(5'-nucleosidyl)-tetraphosphatase: nudt2.
- P1,P3-Bis(5'-adenosyl) triphosphate => ADP. P1,P3-Bis(5'-adenosyl) triphosphate + H2O <=> ADP + AMP (R00187, EC 3.6.1.29). Catalysed by bis(5'-adenosyl)-triphosphatase: fhit (100702722); ectonucleotide pyrophosphatase/phosphodiesterase family member 4: enpp4 (100709679).
- ITP => IDP. ITP + H2O <=> IDP + Orthophosphate (R00719, EC 3.6.1.5). Catalysed by apyrase: entpd3, entpd1.
- IDP <=> ITP. ATP + IDP <=> ADP + ITP (R00722, EC 2.7.4.6). Catalysed by nucleoside-diphosphate kinase: 100696772, nme3, 100697135, nme7, nme4, nme6; adenylate/nucleoside-diphosphate kinase: ak9.
- ITP => IMP. ITP + H2O <=> IMP + Diphosphate (R00720, EC 3.6.1.66). Catalysed by XTP/dITP diphosphohydrolase: itpa.
- IDP => IMP. IDP + H2O <=> IMP + Orthophosphate (R00961, EC 3.6.1.5, 3.6.1.6, 3.6.1.64). Catalysed by apyrase: entpd3, entpd1; ectonucleoside triphosphate diphosphohydrolase 5/6: entpd5b, entpd6, entpd5a; soluble calcium-activated nucleotidase 1: cant1a, cant1b; ectonucleoside triphosphate diphosphohydrolase 4: entpd4; U8 snoRNA-decapping enzyme: zgc:103759 (100706292).
- ADP-ribose => D-Ribose 5-phosphate. ADP-ribose + H2O <=> AMP + D-Ribose 5-phosphate (R01054, EC 3.6.1.13, 3.6.1.53). Catalysed by manganese-dependent ADP-ribose/CDP-alcohol diphosphatase: adprm (100710111); ADP-ribose diphosphatase / 8-oxo-dGDP phosphatase / ADP-D-ribose pyrophosphorylase: nudt5 (100691676); ADP-ribose diphosphatase: nudt9 (100697983).
- alpha-D-Ribose 1-phosphate <=> D-Ribose 5-phosphate (R01057, EC 5.4.2.2, 5.4.2.7). Catalysed by phosphoglucomutase: pgm1 (100534546), 100690054; phosphoglucomutase / phosphopentomutase: pgm2 (100700581).
- P1,P4-Bis(5'-xanthosyl) tetraphosphate => XTP. P1,P4-Bis(5'-xanthosyl) tetraphosphate + H2O <=> XTP + Xanthosine 5'-phosphate (R02805, EC 3.6.1.17). Catalysed by bis(5'-nucleosidyl)-tetraphosphatase: nudt2.
- XTP => Xanthosine 5'-phosphate. XTP + H2O <=> Xanthosine 5'-phosphate + Diphosphate (R02720, EC 3.6.1.66). Catalysed by XTP/dITP diphosphohydrolase: itpa.
- dIDP <=> dITP. ATP + dIDP <=> ADP + dITP (R03530, EC 2.7.4.6). Catalysed by nucleoside-diphosphate kinase: 100696772, nme3, 100697135, nme7, nme4, nme6; adenylate/nucleoside-diphosphate kinase: ak9.
- dITP => 2'-Deoxyinosine 5'-phosphate. dITP + H2O <=> 2'-Deoxyinosine 5'-phosphate + Diphosphate (R03531, EC 3.6.1.66). Catalysed by XTP/dITP diphosphohydrolase: itpa.
- dIDP => 2'-Deoxyinosine 5'-phosphate. dIDP + H2O <=> 2'-Deoxyinosine 5'-phosphate + Orthophosphate (R10235, EC 3.6.1.64). Catalysed by U8 snoRNA-decapping enzyme: zgc:103759.
- Sulfate => Adenylyl sulfate. ATP + Sulfate <=> Diphosphate + Adenylyl sulfate (R00529, EC 2.7.7.4). Catalysed by 3'-phosphoadenosine 5'-phosphosulfate synthase: 100695448, papss1 (100705249).
- Adenylyl sulfate => 3'-Phosphoadenylyl sulfate. ATP + Adenylyl sulfate <=> ADP + 3'-Phosphoadenylyl sulfate (R00509, EC 2.7.1.25). Catalysed by 3'-phosphoadenosine 5'-phosphosulfate synthase: 100695448, papss1.

[Modules complete in this genome]
- De novo purine biosynthesis, PRPP + glutamine => IMP (M00048)
- Adenine ribonucleotide biosynthesis, IMP => ADP,ATP (M00049)
- Guanine ribonucleotide biosynthesis, IMP => GDP,GTP (M00050)
- Deoxyribonucleotide biosynthesis, ADP/GDP/CDP/UDP => dATP/dGTP/dCTP/dUTP (M00053)
- PRPP biosynthesis, ribose-5P => PRPP (M00005)
- Purine degradation, xanthine => urea (M00546)
- Guanine ribonucleotide degradation, GMP => Urate (M00959)
- Adenine ribonucleotide degradation, AMP => Urate (M00958)
